Organism: Actinobaculum 313, genome GCF_003073475.1 (Actinomycetota); 14 of 20 orthologous groups of one pathway present.

- PurD, Phosphoribosylamine-glycine ligase (COG0151; EC 6.3.4.13): DDD63_RS10350 (WP_108716298.1, 424 aa)
  5-phospho-beta-D-ribosylamine + glycine + ATP = N(1)-(5-phospho-beta-D-ribosyl)glycinamide + ADP + phosphate + H(+)
- PurN, Folate-dependent phosphoribosylglycinamide formyltransferase (COG0299; EC 2.1.2.2): DDD63_RS04380 (WP_240611420.1, 210 aa)
  N(1)-(5-phospho-beta-D-ribosyl)glycinamide + (6R)-10-formyltetrahydrofolate = N(2)-formyl-N(1)-(5-phospho-beta-D-ribosyl)glycinamide + (6S)-5,6,7,8-tetrahydrofolate + H(+)
- PurL1, Phosphoribosylformylglycinamidine (FGAM) synthase, synthetase domain (COG0046; EC 6.3.5.3): DDD63_RS10330 (WP_108716294.1, 831 aa)
  N(2)-formyl-N(1)-(5-phospho-beta-D-ribosyl)glycinamide + L-glutamine + ATP + H2O = 2-formamido-N(1)-(5-O-phospho-beta-D-ribosyl)acetamidine + L-glutamate + ADP + phosphate + H(+)
- PurL2, Phosphoribosylformylglycinamidine (FGAM) synthase, glutamine amidotransferase domain (COG0047; EC 6.3.5.3): DDD63_RS10335 (WP_108716295.1, 230 aa)
  N(2)-formyl-N(1)-(5-phospho-beta-D-ribosyl)glycinamide + L-glutamine + ATP + H2O = 2-formamido-N(1)-(5-O-phospho-beta-D-ribosyl)acetamidine + L-glutamate + ADP + phosphate + H(+)
- PurS, Phosphoribosylformylglycinamidine (FGAM) synthase, PurS subunit (COG1828; EC 6.3.5.3): DDD63_RS10340 (WP_108716296.1, 87 aa)
  N(2)-formyl-N(1)-(5-phospho-beta-D-ribosyl)glycinamide + L-glutamine + ATP + H2O = 2-formamido-N(1)-(5-O-phospho-beta-D-ribosyl)acetamidine + L-glutamate + ADP + phosphate + H(+)
- PurM, Phosphoribosylaminoimidazole (AIR) synthetase (COG0150; EC 6.3.3.1): DDD63_RS10300 (WP_240611493.1, 349 aa)
  2-formamido-N(1)-(5-O-phospho-beta-D-ribosyl)acetamidine + ATP = 5-amino-1-(5-phospho-beta-D-ribosyl)imidazole + ADP + phosphate + H(+)
- PurK, Phosphoribosylaminoimidazole carboxylase (NCAIR synthetase) (COG0026; EC 6.3.4.18): DDD63_RS03255 (WP_240611390.1, 393 aa)
  5-amino-1-(5-phospho-beta-D-ribosyl)imidazole + hydrogencarbonate + ATP = 5-carboxyamino-1-(5-phospho-D-ribosyl)imidazole + ADP + phosphate + 2 H(+)
- PurE, Phosphoribosylcarboxyaminoimidazole (NCAIR) mutase (COG0041; EC 5.4.99.18): DDD63_RS03260 (WP_108715165.1, 174 aa)
  5-carboxyamino-1-(5-phospho-D-ribosyl)imidazole + H(+) = 5-amino-1-(5-phospho-D-ribosyl)imidazole-4-carboxylate
- PurC, Phosphoribosylaminoimidazole-succinocarboxamide (SAICAR) synthase (COG0152; EC 6.3.2.6): DDD63_RS10345 (WP_108716297.1, 305 aa)
  5-amino-1-(5-phospho-D-ribosyl)imidazole-4-carboxylate + L-aspartate + ATP = (2S)-2-[5-amino-1-(5-phospho-beta-D-ribosyl)imidazole-4-carboxamido]succinate + ADP + phosphate + 2 H(+)
- PurB, Adenylosuccinate lyase (COG0015; EC 4.3.2.2): DDD63_RS11165 (WP_240611277.1, 591 aa)
  (1) N(6)-(1,2-dicarboxyethyl)-AMP = fumarate + AMP. (2) (2S)-2-[5-amino-1-(5-phospho-beta-D-ribosyl)imidazole-4-carboxamido]succinate = 5-amino-1-(5-phospho-beta-D-ribosyl)imidazole-4-carboxamide + fumarate
- PurH, Phosphoribosylaminoimidazolecarboxamide formyltransferase (AICAR transformylase) (COG0138; EC 2.1.2.3): DDD63_RS04385 (WP_108715346.1, 528 aa)
  (6R)-10-formyltetrahydrofolate + 5-amino-1-(5-phospho-beta-D-ribosyl)imidazole-4-carboxamide = 5-formamido-1-(5-phospho-D-ribosyl)imidazole-4-carboxamide + (6S)-5,6,7,8-tetrahydrofolate
- GuaB, IMP dehydrogenase/GMP reductase (COG0516; EC 1.1.1.205): DDD63_RS03920 (WP_108715278.1, 502 aa)
  IMP + NAD(+) + H2O = XMP + NADH + H(+)
- GuaA1, GMP synthase, glutamine amidotransferase domain (COG0518; EC 6.3.5.2): DDD63_RS01165 (WP_108714832.1, 255 aa), DDD63_RS12780 (WP_240611463.1, 583 aa)
  XMP + L-glutamine + ATP + H2O = GMP + L-glutamate + AMP + diphosphate + 2 H(+)
- GuaA2, GMP synthase, PP-ATPase domain/subunit (COG0519; EC 6.3.5.2): DDD63_RS12780 (WP_240611463.1, 583 aa)
  XMP + L-glutamine + ATP + H2O = GMP + L-glutamate + AMP + diphosphate + 2 H(+)
Not found in this genome: PurF (COG0034), PurT (COG0027), PurU (COG0788), PurP (COG1759), PurO (COG3363), PurA (COG0104)

Pathway or system: Purine biosynthesis.
